Organism: Corynebacterium pseudopelargi. Proteins placed by automatic annotation (unreviewed entries).

Sub-pathway: betaine aldehyde from choline (cytochrome c reductase route)
Step 1 of 1: choline dehydrogenase (EC 1.1.99.1). Genes: betA (CPPEL_00755, A0A3G6IRT6)
  choline + A = betaine aldehyde + AH2 [RHEA:17433]

Pathway: betaine biosynthesis via choline pathway (amine and polyamine biosynthesis) in Corynebacterium pseudopelargi.
